ADP-L-glycero-beta-D-manno-heptose biosynthesis in Marinospirillum celere

Class: Nucleotide-sugar biosynthesis. Proteins placed by automatic annotation (unreviewed entries).

Sub-pathway: ADP-L-glycero-beta-D-manno-heptose from D-glycero-beta-D-manno-heptose 7-phosphate
Step 1 of 4: D-glycero-beta-D-manno-heptose-7-phosphate kinase (EC 2.7.1.167); D-glycero-beta-D-manno-heptose 1-phosphate adenylyltransferase (EC 2.7.7.70). Genes: hldE (SAMN05660443_2253, A0A1I1I7C9)
  D-glycero-beta-D-manno-heptose 7-phosphate + ATP = D-glycero-beta-D-manno-heptose 1,7-bisphosphate + ADP + H(+) [RHEA:27473]
  D-glycero-beta-D-manno-heptose 1-phosphate + ATP + H(+) = ADP-D-glycero-beta-D-manno-heptose + diphosphate [RHEA:27465]
